Organism: Chlamydomonas reinhardtii
Source: MapMan bin assignment (PLAZA 5.0)

Genes assigned to this bin (1):
- CHLRE_05g247600v5 (uncharacterized protein)

MapMan bin: Protein homeostasis > ubiquitin-proteasome system > ubiquitin-fold protein conjugation > ubiquitin conjugation (ubiquitylation) > polyubiquitination > Ubc13-Uev1 conjugating E2 complex > component Uev1
Identifier: 19.2.2.1.5.1.2
Parent bin: Protein homeostasis > ubiquitin-proteasome system > ubiquitin-fold protein conjugation > ubiquitin conjugation (ubiquitylation) > polyubiquitination > Ubc13-Uev1 conjugating E2 complex
